L-arginine biosynthesis in Lottiidibacillus patelloidae

Class: Amino-acid biosynthesis. Proteins placed by automatic annotation (unreviewed entries).

Sub-pathway: carbamoyl phosphate from bicarbonate
Step 1 of 1: carbamoyl-phosphate synthase (glutamine-hydrolyzing) (EC 6.3.5.5). Genes: carA (CIB95_02875, A0A263BZ23)
  hydrogencarbonate + L-glutamine + 2 ATP + H2O = carbamoyl phosphate + L-glutamate + 2 ADP + phosphate + 2 H(+) [RHEA:18633]
  L-glutamine + H2O = L-glutamate + NH4(+) [RHEA:15889]
Step 1 of 1: carbamoyl-phosphate synthase (glutamine-hydrolyzing) (EC 6.3.5.5); carbamoyl-phosphate synthase (ammonia) (EC 6.3.4.16). Genes: carB (CIB95_02880, A0A263BY56)
  hydrogencarbonate + L-glutamine + 2 ATP + H2O = carbamoyl phosphate + L-glutamate + 2 ADP + phosphate + 2 H(+) [RHEA:18633]
  hydrogencarbonate + NH4(+) + 2 ATP = carbamoyl phosphate + 2 ADP + phosphate + 2 H(+) [RHEA:18029]
